Chloroalkane and chloroalkene degradation - Clostridium asparagiforme
KEGG pathway casp00625
Organism: Clostridium asparagiforme (Prokaryotes > Bacteria > Clostridia > Enterocloster)
Derived from the reference map by orthology, which does not show that the pathway is active here.
Class: Metabolism > Xenobiotics biodegradation and metabolism

[Reactions]
  Chloroacetic acid => Glycolate. Chloroacetic acid + H2O <=> Glycolate + Hydrochloric acid (R05287, EC 3.8.1.2). Catalysed by 2-haloacid dehalogenase: NQ535_26500.
  trans-3-Chloro-2-propene-1-ol => trans-3-Chloroallyl aldehyde. trans-3-Chloro-2-propene-1-ol + NAD+ <=> trans-3-Chloroallyl aldehyde + NADH + H+ (R05233, EC 1.1.1.1). Catalysed by acetaldehyde dehydrogenase / alcohol dehydrogenase: adhE (NQ535_00110); alcohol dehydrogenase: NQ535_20190.
  cis-3-Chloro-2-propene-1-ol => cis-3-Chloroallyl aldehyde. cis-3-Chloro-2-propene-1-ol + NAD+ <=> cis-3-Chloroallyl aldehyde + NADH + H+ (R05234, EC 1.1.1.1). Catalysed by acetaldehyde dehydrogenase / alcohol dehydrogenase: adhE; alcohol dehydrogenase: NQ535_20190.
